# Sulfoquinovose metabolism - Paracoccus liaowanqingii
KEGG pathway plia00566
Organism: Paracoccus liaowanqingii (Prokaryotes > Bacteria > Alphaproteobacteria > Paracoccus)
Derived from the reference map by orthology, which does not show that the pathway is active here.
Only part of this genome's gene assignments is listed here.

## Reactions
* UDP-glucose => UDP-6-sulfoquinovose. UDP-glucose + Sulfite <=> UDP-6-sulfoquinovose + H2O (R05775, EC 3.13.1.1). Catalysed by UDP-sulfoquinovose synthase: E4191_04815.
* 6-Dehydro-D-glucose => D-Glucose. D-Glucose + NADP+ <=> 6-Dehydro-D-glucose + NADPH + H+ (R12997, EC 1.1.1.432). Catalysed by 6-dehydroglucose reductase: E4191_14040.
* (2R)-3-Sulfolactate <=> 3-Sulfopyruvate. (2R)-3-Sulfolactate + NAD+ <=> 3-Sulfopyruvate + NADH + H+ (R07136, EC 1.1.1.37). Catalysed by malate dehydrogenase: mdh (E4191_08485).

## Other genes on the map
* E4191_14035: LLM class flavin-dependent oxidoreductase [K26058; EC 1.14.14.181]
